Glycolate biosynthesis in Ectothiorhodospira haloalkaliphila

Class: Organic acid metabolism. Proteins placed by automatic annotation (unreviewed entries).

Sub-pathway: glycolate from 2-phosphoglycolate
Step 1 of 1: phosphoglycolate phosphatase (EC 3.1.3.18). Genes: M911_14700 (W8KT69)
  2-phosphoglycolate + H2O = glycolate + phosphate [RHEA:14369]
